Myo-inositol biosynthesis in Hypocryptadius cinnamomeus

Class: Polyol metabolism. Proteins placed by automatic annotation (unreviewed entries).

Sub-pathway: myo-inositol from D-glucose 6-phosphate
Step 1 of 2: inositol-3-phosphate synthase (EC 5.5.1.4). Genes: Isyna1a (HYPCIN_R12773, A0A7L2QEH4)
  D-glucose 6-phosphate = 1D-myo-inositol 3-phosphate [RHEA:10716]
Step 2 of 2: inositol-phosphate phosphatase (EC 3.1.3.25). Genes: Impa2 (HYPCIN_R05159, A0A7L2PY46)
  a myo-inositol phosphate + H2O = myo-inositol + phosphate [RHEA:24056]

Not placed at a step:
Other members. Genes: Impa1 (HYPCIN_R03003, A0A7L2Q276)
